# Glycerolipid metabolism - Alloyangia pacifica
KEGG pathway ypac00561
Organism: Alloyangia pacifica (Prokaryotes > Bacteria > Alphaproteobacteria > Alloyangia)
Derived from the reference map by orthology, which does not show that the pathway is active here.
Only part of this genome's gene assignments is listed here.
Class: Metabolism > Lipid metabolism

## Reactions
* 1-Acyl-sn-glycerol 3-phosphate => Phosphatidate. Phosphatidate + CoA <=> 1-Acyl-sn-glycerol 3-phosphate + Acyl-CoA (R02241, EC 2.3.1.51). Catalysed by 1-acyl-sn-glycerol-3-phosphate acyltransferase: CEW88_11245.
* Glycerol => sn-Glycerol 3-phosphate. ATP + Glycerol <=> ADP + sn-Glycerol 3-phosphate (R00847, EC 2.7.1.30). Catalysed by glycerol kinase: glpK (CEW88_17375).
* Acyl phosphate + sn-Glycerol 3-phosphate => 1-Acyl-sn-glycerol 3-phosphate. Acyl phosphate + sn-Glycerol 3-phosphate <=> 1-Acyl-sn-glycerol 3-phosphate + Orthophosphate (R12241, EC 2.3.1.275). Catalysed by acyl phosphate:glycerol-3-phosphate acyltransferase: CEW88_02045.
* Glycerone => Glycerone phosphate. Phosphoenolpyruvate + Glycerone <=> Pyruvate + Glycerone phosphate (R01012, EC 2.7.1.121). Catalysed by phosphoenolpyruvate---glycerone phosphotransferase subunit DhaK: CEW88_19355; phosphoenolpyruvate---glycerone phosphotransferase subunit DhaL: CEW88_19350.
* D-Glyceraldehyde <=> D-Glycerate. D-Glyceraldehyde + NAD+ + H2O <=> D-Glycerate + NADH + H+ (R01752, EC 1.2.1.3). Catalysed by aldehyde dehydrogenase (NAD+): CEW88_12450, CEW88_13950, CEW88_14550, CEW88_16075, CEW88_19170, CEW88_21110.
* D-Glycerate => 2-Phospho-D-glycerate. D-Glycerate + ATP <=> 2-Phospho-D-glycerate + ADP (R08572, EC 2.7.1.165). Catalysed by glycerate 2-kinase: CEW88_06205.
* Acyl-[acyl-carrier protein] => Acyl phosphate. Acyl-[acyl-carrier protein] + Orthophosphate <=> Acyl phosphate + Acyl-carrier protein (R12240, EC 2.3.1.274). Catalysed by phosphate acyltransferase: CEW88_06635.
